Organism: Antarctobacter albus. Proteins placed by automatic annotation (unreviewed entries).

Sub-pathway: 2-oxobutanoate from L-threonine
Step 1 of 1: threonine ammonia-lyase (EC 4.3.1.19). Genes: ilvA (OA50_02894, A0A0B3SPT7)
  L-threonine = 2-oxobutanoate + NH4(+) [RHEA:22108]

Sub-pathway: 2-oxobutanoate from pyruvate
Step 1 of 3: (R)-citramalate synthase (EC 2.3.3.21). Genes: OA50_03169 (A0A0B3SP00)
  pyruvate + acetyl-CoA + H2O = (3R)-citramalate + CoA + H(+) [RHEA:19045]

Sub-pathway: L-isoleucine from 2-oxobutanoate
Step 1 of 4: acetolactate synthase (EC 2.2.1.6). Genes: OA50_01263 (A0A0B3RSS4), OA50_01266 (A0A0B3S4Y7)
  2 pyruvate + H(+) = (2S)-2-acetolactate + CO2 [RHEA:25249]
Step 2 of 4: ketol-acid reductoisomerase (NADP(+)) (EC 1.1.1.86); ketol-acid reductoisomerase [NAD(P)(+)] (EC 1.1.1.383). Genes: ilvC (OA50_03658, A0A0B3RUH7)
  (2R)-2,3-dihydroxy-3-methylbutanoate + NADP(+) = (2S)-2-acetolactate + NADPH + H(+) [RHEA:22068]
  (2R,3R)-2,3-dihydroxy-3-methylpentanoate + NADP(+) = (S)-2-ethyl-2-hydroxy-3-oxobutanoate + NADPH + H(+) [RHEA:13493]
Step 3 of 4: dihydroxy-acid dehydratase (EC 4.2.1.9). Genes: ilvD_2 (OA50_04918, A0A0B3RGX2), ilvD_1 (OA50_04112, A0A0B3S3R3)
  (2R)-2,3-dihydroxy-3-methylbutanoate = 3-methyl-2-oxobutanoate + H2O [RHEA:24809]
  (2R,3R)-2,3-dihydroxy-3-methylpentanoate = (S)-3-methyl-2-oxopentanoate + H2O [RHEA:27694]
Step 4 of 4: branched-chain-amino-acid transaminase (EC 2.6.1.42). Genes: ilvE (OA50_00225, A0A0B3SXP3)
  L-isoleucine + 2-oxoglutarate = (S)-3-methyl-2-oxopentanoate + L-glutamate [RHEA:24801]
  L-valine + 2-oxoglutarate = 3-methyl-2-oxobutanoate + L-glutamate [RHEA:24813]
  L-leucine + 2-oxoglutarate = 4-methyl-2-oxopentanoate + L-glutamate [RHEA:18321]

Pathway: L-isoleucine biosynthesis (amino-acid biosynthesis) in Antarctobacter albus.
